1,2-propanediol biosynthesis from lactate (engineered) in Paragemmobacter aquarius
Subsystem of Gemmobacter-aquarius (paromita98/RECONSTRUCTION-OF-GENOME-SCALE-METABOLIC-MODEL), a genome-scale metabolic model of Paragemmobacter aquarius. It holds 5 reactions and 1 gene.

1. lactoyl-CoA:propanoate CoA-transferase (rxn01056_c0), EC 2.8.3.1
   Propionate + Lactoyl-CoA <=> H+ + L-Lactate + Propionyl-CoA  (cytosol)
   KEGG R01449; MetaNetX MNXR106999

2. Acetyl-CoA:propanoate CoA-transferase (rxn00677_c0), EC 2.8.3.1
   Acetyl-CoA + Propionate <=> Acetate + Propionyl-CoA  (cytosol)
   KEGG R00928; MetaNetX MNXR106755

3. rxn03798 (rxn03798_c0), EC 2.8.3.1
   Acetate + Lactoyl-CoA <=> H+ + L-Lactate + Acetyl-CoA  (cytosol)
   KEGG R05508; MetaNetX MNXR109644

4. Propane-1,2-diol:NAD+ 1-oxidoreductase (rxn01879_c0), EC 1.1.1.21, 1.1.1.139
   NADP + 1,2-Propanediol <=> H+ + NADPH + Lactaldehyde  (cytosol)
   Genes: NZ_CP028918_1_2975306_2974503
   KEGG R02259, R02577; MetaNetX MNXR107414

5. Propane-1,2-diol:NAD+ 1-oxidoreductase (rxn15345_c0), EC 1.1.1.21, 1.1.1.139
   NADP + (2S)-propane-1,2-diol <=> H+ + NADPH + L-Lactaldehyde  (cytosol)
   Genes: NZ_CP028918_1_2975306_2974503